L-phenylalanine biosynthesis in Streptomyces resistomycificus

Class: Amino-acid biosynthesis. Proteins placed by automatic annotation (unreviewed entries).

Sub-pathway: phenylpyruvate from prephenate
Step 1 of 1: prephenate dehydratase (EC 4.2.1.51). Genes: ADK37_35040 (A0A0L8KWJ0)
  prephenate + H(+) = 3-phenylpyruvate + CO2 + H2O [RHEA:21648]
